Organism: Solanum lycopersicum
Source: MapMan bin assignment (PLAZA 5.0)

Genes assigned to this bin (2):
- LOC101255315 (E4 SUMO-protein ligase PIAL2)
- Solyc01g095130.4

MapMan bin: Protein homeostasis > ubiquitin-proteasome system > ubiquitin-fold protein conjugation > SUMO conjugation (sumoylation) > SUMO chain-forming-ligase E4 enzyme (PIAL)
Identifier: 19.2.2.2.5
Parent bin: Protein homeostasis > ubiquitin-proteasome system > ubiquitin-fold protein conjugation > SUMO conjugation (sumoylation)
